Chlorophyll biosynthesis in Gloeomargarita lithophora Alchichica-D10

Class: Porphyrin-containing compound metabolism. Proteins placed by automatic annotation (unreviewed entries).

Member: magnesium chelatase (EC 6.6.1.1). Genes: bchD (GlitD10_0156, A0A1J0A972), bchI (GlitD10_1219, A0A1J0AC85)
  protoporphyrin IX + Mg(2+) + ATP + H2O = Mg-protoporphyrin IX + ADP + phosphate + 3 H(+) [RHEA:13961]
Other members. Genes: por (GlitD10_0571, A0A1J0AAF0)
